# Carbohydrate metabolism > starch metabolism > degradation > phosphorylation

Organism: Setaria viridis
Source: MapMan bin assignment (PLAZA 5.0)

Carbohydrate metabolism > starch metabolism > degradation > phosphorylation > glucan, water dikinase (GWD) (3):
Sevir.1G146100, Sevir.4G161200, LOC117852289

Carbohydrate metabolism > starch metabolism > degradation > phosphorylation > phosphoglucan, water dikinase (PWD) (1):
LOC117845141

Carbohydrate metabolism > starch metabolism > degradation > phosphorylation > dikinase regulator (ESV1) (1):
Sevir.9G555400

Identifier: 3.2.3.1
Parent bin: Carbohydrate metabolism > starch metabolism > degradation
Child terms with annotated genes: Carbohydrate metabolism > starch metabolism > degradation > phosphorylation > glucan, water dikinase (GWD) (3); Carbohydrate metabolism > starch metabolism > degradation > phosphorylation > phosphoglucan, water dikinase (PWD) (1); Carbohydrate metabolism > starch metabolism > degradation > phosphorylation > dikinase regulator (ESV1) (1)
